Organism: Solanum lycopersicum
Source: MapMan bin assignment (PLAZA 5.0)

Protein kinase component (2):
LOC101259509 LOC101263667

Kinase component (3):
- SERK3A (somatic embryogenesis receptor kinase 3A)
- SERK3B (somatic embryogenesis receptor kinase 3B)
- Solyc04g072570.3

Dynamically associated protein kinase (5):
LOC101262160 Solyc06g005500.4 LOC101260038 LOC101252213 LOC101253190

MapMan bin: External stimuli response > pathogen > pattern-triggered immunity (PTI) network > bacterial elicitor response > FLS2-BAK1 flagellin receptor complex
Identifier: 26.9.1.1.1
Parent bin: External stimuli response > pathogen > pattern-triggered immunity (PTI) network > bacterial elicitor response
Child terms with annotated genes: External stimuli response > pathogen > pattern-triggered immunity (PTI) network > bacterial elicitor response > FLS2-BAK1 flagellin receptor complex > flagellin receptor protein kinase component (FLS2) (2); External stimuli response > pathogen > pattern-triggered immunity (PTI) network > bacterial elicitor response > FLS2-BAK1 flagellin receptor complex > co-receptor kinase component (BAK1) (3); External stimuli response > pathogen > pattern-triggered immunity (PTI) network > bacterial elicitor response > FLS2-BAK1 flagellin receptor complex > dynamically associated protein kinase (BIK1) (5)
